Organism: Cenchrus purpureus
Source: MapMan bin assignment (PLAZA 5.0)

Genes assigned to this bin (2):
- GWHGAORA025538
- GWHGAORA061049

MapMan bin: RNA processing > organelle machinery > pre-mRNA splicing > mitochondrial RNA splicing > group-II intron splicing > splicing factor (mTERF)
Identifier: 16.11.4.2.1.5
Parent bin: RNA processing > organelle machinery > pre-mRNA splicing > mitochondrial RNA splicing > group-II intron splicing
